DNA replication in Corynebacterium liangguodongii

Class: Genetic information processing. Proteins placed by automatic annotation (unreviewed entries).

Member: ribonucleoside-diphosphate reductase (EC 1.17.4.1). Genes: nrdF (C3E79_00720, A0A2S0WBP2), C3E79_08915 (A0A2S0WFN3), nrdF (C3E79_08905, A0A2S0WFQ2)
  a 2'-deoxyribonucleoside 5'-diphosphate + [thioredoxin]-disulfide + H2O = a ribonucleoside 5'-diphosphate + [thioredoxin]-dithiol [RHEA:23252]
